Heme O biosynthesis in Mycolicibacterium sphagni

Class: Porphyrin-containing compound metabolism. Proteins placed by automatic annotation (unreviewed entries).

Sub-pathway: heme O from protoheme
Step 1 of 1: heme o synthase (EC 2.5.1.141). Genes: ctaB (CG716_07965, A0A255DN00)
  heme b + (2E,6E)-farnesyl diphosphate + H2O = Fe(II)-heme o + diphosphate [RHEA:28070]
